Organism: Trifolium pratense
Source: MapMan bin assignment (PLAZA 5.0)

Genes assigned to this bin (1):
- TPR.G3061

MapMan bin: Coenzyme metabolism > tetrapyrrol biosynthesis > protoporphyrin IX formation > protoporphyrinogen IX oxidase
Identifier: 7.12.4.3
Parent bin: Coenzyme metabolism > tetrapyrrol biosynthesis > protoporphyrin IX formation
